Alanine, aspartate and glutamate metabolism - Nematolebias whitei (Rio pearlfish)
KEGG pathway nwh00250
Organism: Nematolebias whitei (Rio pearlfish) (Eukaryotes > Animals > Fishes > other Teleostei)
Derived from the reference map by orthology, which does not show that the pathway is active here.
Class: Metabolism > Amino acid metabolism

[GABA (gamma-Aminobutyrate) shunt (module M00027, complete in this genome)]
1) L-Glutamate => 4-Aminobutanoate. L-Glutamate <=> 4-Aminobutanoate + CO2 (R00261, EC 4.1.1.15). Catalysed by glutamate decarboxylase: gad3 (119414942), 119419604, gad2 (119426745).
2) 4-Aminobutanoate <=> Succinate semialdehyde. 4-Aminobutanoate + 2-Oxoglutarate <=> Succinate semialdehyde + L-Glutamate (R01648, EC 2.6.1.19). Catalysed by 4-aminobutyrate aminotransferase / (S)-3-amino-2-methylpropionate transaminase: abat (119421427).
3) Succinate semialdehyde => Succinate. Succinate semialdehyde + NAD+ + H2O <=> Succinate + NADH + H+ (R00713, EC 1.2.1.24). Catalysed by succinate-semialdehyde dehydrogenase: aldh5a1 (119409776).

[Further reactions]
  L-Glutamate <=> Ammonia + 2-Oxoglutarate. L-Glutamate + NAD+ + H2O <=> 2-Oxoglutarate + Ammonia + NADH + H+ (R00243, EC 1.4.1.3). Catalysed by glutamate dehydrogenase (NAD(P)+): 119413597, glud1b (119423741), 119425816.
  L-Glutamate <=> Ammonia + 2-Oxoglutarate. L-Glutamate + NADP+ + H2O <=> 2-Oxoglutarate + Ammonia + NADPH + H+ (R00248, EC 1.4.1.3). Catalysed by glutamate dehydrogenase (NAD(P)+): 119413597, glud1b, 119425816.
  L-Glutamate => L-Glutamine. ATP + L-Glutamate + Ammonia <=> ADP + Orthophosphate + L-Glutamine (R00253, EC 6.3.1.2). Catalysed by glutamine synthetase: 119407885, glula (119415094), 119424809.
  L-Glutamine => Ammonia + L-Glutamate. L-Glutamine + H2O <=> L-Glutamate + Ammonia (R00256, EC 3.5.1.2, 6.3.5.5). Catalysed by glutaminase: 119416809, glsb (119419506), glsa (119428931); carbamoyl-phosphate synthase / aspartate carbamoyltransferase / dihydroorotase: cad (119418633).
  Ammonia => Carbamoyl phosphate. 2 ATP + Ammonia + CO2 + H2O <=> 2 ADP + Orthophosphate + Carbamoyl phosphate (R00149, EC 6.3.4.16). Catalysed by carbamoyl-phosphate synthase (ammonia): cps1 (119418844).
  L-Glutamine => Carbamoyl phosphate. 2 ATP + L-Glutamine + HCO3- + H2O <=> 2 ADP + Orthophosphate + L-Glutamate + Carbamoyl phosphate (R00575, EC 6.3.5.5). Catalysed by carbamoyl-phosphate synthase / aspartate carbamoyltransferase / dihydroorotase: cad.
  2-Oxoglutaramate => 2-Oxoglutarate. 2-Oxoglutaramate + H2O <=> 2-Oxoglutarate + Ammonia (R00269, EC 3.5.1.3). Catalysed by omega-amidase: nit2 (119430839).
  L-Glutamine => D-Glucosamine 6-phosphate. L-Glutamine + D-Fructose 6-phosphate <=> L-Glutamate + D-Glucosamine 6-phosphate (R00768, EC 2.6.1.16). Catalysed by glutamine---fructose-6-phosphate transaminase (isomerizing): gfpt2 (119409015), gfpt1 (119413471).
  L-Glutamine => 5-Phosphoribosylamine. 5-Phosphoribosylamine + Diphosphate + L-Glutamate <=> L-Glutamine + 5-Phospho-alpha-D-ribose 1-diphosphate + H2O (R01072, EC 2.4.2.14). Catalysed by amidophosphoribosyltransferase: ppat (119430856).
  (S)-1-Pyrroline-5-carboxylate <=> L-Glutamate. (S)-1-Pyrroline-5-carboxylate + NAD+ + 2 H2O <=> L-Glutamate + NADH + H+ (R00707, EC 1.2.1.88). Catalysed by 1-pyrroline-5-carboxylate dehydrogenase: aldh4a1 (119412686).
  (S)-1-Pyrroline-5-carboxylate <=> L-Glutamate. (S)-1-Pyrroline-5-carboxylate + NADP+ + 2 H2O <=> L-Glutamate + NADPH + H+ (R00708, EC 1.2.1.88). Catalysed by 1-pyrroline-5-carboxylate dehydrogenase: aldh4a1.
  Citrate => beta-Citryl-L-glutamate. ATP + Citrate + L-Glutamate <=> ADP + Orthophosphate + beta-Citryl-L-glutamate (R10677, EC 6.3.1.17). Catalysed by beta-citrylglutamate/N-acetylaspartylglutamate synthase: rimkla (119417065).
  L-Alanine <=> Pyruvate. L-Alanine + 2-Oxoglutarate <=> Pyruvate + L-Glutamate (R00258, EC 2.6.1.2). Catalysed by alanine transaminase: 119407632, 119415053, gpt (119415176), 119420126, si:ch211-217a12.1 (119426561), 119430402.
  L-Alanine => Pyruvate. L-Alanine + Glyoxylate <=> Pyruvate + Glycine (R00369, EC 2.6.1.44). Catalysed by alanine-glyoxylate transaminase / (R)-3-amino-2-methylpropionate-pyruvate transaminase: agxt2 (119425054); alanine-glyoxylate transaminase / serine-glyoxylate transaminase / serine-pyruvate transaminase: agxta (119408168), agxtb (119415090).
  2-Oxosuccinamate => Oxaloacetate. 2-Oxosuccinamate + H2O <=> Oxaloacetate + Ammonia (R00348, EC 3.5.1.3). Catalysed by omega-amidase: nit2.
  L-Aspartate <=> Oxaloacetate. L-Aspartate + 2-Oxoglutarate <=> Oxaloacetate + L-Glutamate (R00355, EC 2.6.1.1). Catalysed by aspartate aminotransferase, cytoplasmic: got1 (119412303), 119422605; aspartate aminotransferase, mitochondrial: 119422407.
  L-Aspartate => Oxaloacetate. L-Aspartate + H2O + Oxygen <=> Oxaloacetate + Ammonia + Hydrogen peroxide (R00357, EC 1.4.3.2). Catalysed by L-amino-acid oxidase: il4i1 (119429218).
  D-Aspartate => Oxaloacetate. D-Aspartate + H2O + Oxygen <=> Oxaloacetate + Ammonia + Hydrogen peroxide (R00359, EC 1.4.3.1). Catalysed by D-aspartate oxidase: ddo (119427778).
  L-Asparagine => L-Aspartate. L-Asparagine + H2O <=> L-Aspartate + Ammonia (R00485, EC 3.5.1.1). Catalysed by L-asparaginase / beta-aspartyl-peptidase: asrgl1 (119420367), si:dkey-103j14.5 (119426144).
  L-Aspartate => N-Acetyl-L-aspartate. Acetyl-CoA + L-Aspartate <=> CoA + N-Acetyl-L-aspartate (R00487, EC 2.3.1.17). Catalysed by aspartate N-acetyltransferase: aspnat (119416028).
  N-Acetyl-L-aspartate => L-Aspartate. N-Acetyl-L-aspartate + H2O <=> Acetate + L-Aspartate (R00488, EC 3.5.1.15). Catalysed by aspartoacylase: aspa (119420075).
  L-Aspartate <=> L-Asparagine. ATP + L-Aspartate + L-Glutamine + H2O <=> AMP + Diphosphate + L-Asparagine + L-Glutamate (R00578, EC 6.3.5.4). Catalysed by asparagine synthase (glutamine-hydrolysing): asns (119426006).
  L-Aspartate => N6-(1,2-Dicarboxyethyl)-AMP. GTP + IMP + L-Aspartate <=> GDP + Orthophosphate + N6-(1,2-Dicarboxyethyl)-AMP (R01135, EC 6.3.4.4). Catalysed by adenylosuccinate synthase: adss2 (119418649), 119420095, 119420273, adss1 (119427631).
  N6-(1,2-Dicarboxyethyl)-AMP => Fumarate. N6-(1,2-Dicarboxyethyl)-AMP <=> Fumarate + AMP (R01083, EC 4.3.2.2). Catalysed by adenylosuccinate lyase: adsl (119422099).
  L-Aspartate => N-Carbamoyl-L-aspartate. Carbamoyl phosphate + L-Aspartate <=> Orthophosphate + N-Carbamoyl-L-aspartate (R01397, EC 2.1.3.2). Catalysed by carbamoyl-phosphate synthase / aspartate carbamoyltransferase / dihydroorotase: cad.
  L-Aspartate => N-(L-Arginino)succinate. ATP + L-Citrulline + L-Aspartate <=> AMP + Diphosphate + N-(L-Arginino)succinate (R01954, EC 6.3.4.5). Catalysed by argininosuccinate synthase: ass1 (119424524).
  N-(L-Arginino)succinate => Fumarate. N-(L-Arginino)succinate <=> Fumarate + L-Arginine (R01086, EC 4.3.2.1). Catalysed by argininosuccinate lyase: asl (119419961).
  N-Acetyl-L-aspartate => N-Acetylaspartylglutamate. ATP + N-Acetyl-L-aspartate + L-Glutamate <=> ADP + Orthophosphate + N-Acetylaspartylglutamate (R10678, EC 6.3.2.41). Catalysed by beta-citrylglutamate/N-acetylaspartylglutamate synthase: rimkla.

[Modules complete in this genome]
  GABA (gamma-Aminobutyrate) shunt (M00027)
